Gut microbiome atlas model msp_0197: Purine metabolism
Organism: Megasphaera sp. BL7 & NM10 (metagenomic species pangenome msp_0197)
67 reactions.
The model file names no subsystems; reactions are grouped by the subsystem or pathway that their identifiers have in BiGG, VMH, KEGG or MetaCyc, so a group may be only a fragment of its pathway.

1. ATP phosphohydrolase (protein-secreting) (rxn00062), EC 3.6.1.3, 3.6.1.5, 3.6.1.8, 3.6.1.15, 3.6.3.1, 3.6.3.2, 3.6.3.3, 3.6.3.4, 3.6.3.5, 3.6.3.6, 3.6.3.7, 3.6.3.8, 3.6.3.9, 3.6.3.10, 3.6.3.11, 3.6.3.12, 3.6.3.14, 3.6.3.15, 3.6.3.16, 3.6.3.17, 3.6.3.18, 3.6.3.19, 3.6.3.20, 3.6.3.21, 3.6.3.22, 3.6.3.23, 3.6.3.24, 3.6.3.25, 3.6.3.26, 3.6.3.27, 3.6.3.28, 3.6.3.29, 3.6.3.30, 3.6.3.31, 3.6.3.32, 3.6.3.33, 3.6.3.34, 3.6.3.35, 3.6.3.36, 3.6.3.37, 3.6.3.38, 3.6.3.39, 3.6.3.40, 3.6.3.41, 3.6.3.42, 3.6.3.43, 3.6.3.44, 3.6.3.46, 3.6.3.47, 3.6.3.48, 3.6.3.49, 3.6.3.50, 3.6.3.51, 3.6.3.52, 3.6.3.53, 3.6.4.1, 3.6.4.2, 3.6.4.3, 3.6.4.4, 3.6.4.5, 3.6.4.6, 3.6.4.7, 3.6.4.8, 3.6.4.9, 3.6.4.10, 3.6.4.11, 3.6.1.-
   H2O + ATP => ADP + Phosphate + H+  (cytosol)

2. ATP pyrophosphohydrolase (rxn00063), EC 3.6.1.8
   H2O + ATP => PPi + AMP  (cytosol)

3. ATP:AMP phosphotransferase (rxn00097), EC 2.7.4.3
   ATP + AMP <=> 2 ADP  (cytosol)

4. ATP:carbamate phosphotransferase (rxn00114), EC 2.7.2.2
   ATP + CO2 + NH3 <=> ADP + H+ + Carbamoylphosphate  (cytosol)

5. AMP phosphoribohydrolase (rxn00131), EC 3.2.2.4
   H2O + AMP <=> ribose-5-phosphate + Adenine  (cytosol)

6. AMP:pyrophosphate phosphoribosyltransferase (rxn00139), EC 2.4.2.7, 2.4.2.8
   PRPP + Adenine => PPi + AMP  (cytosol)

7. Adenine aminohydrolase (rxn00926), EC 3.5.4.2
   H2O + H+ + Adenine => NH3 + HYXN  (cytosol)

8. IMP:pyrophosphate phosphoribosyltransferase (rxn00836), EC 2.4.2.8
   PRPP + HYXN => PPi + IMP  (cytosol)

9. Inosine 5'-monophosphate phosphohydrolase (rxn00831), EC 3.1.3.5, 3.1.3.5
   H2O + IMP => Phosphate + H+ + Inosine  (cytosol)

10. Inosine ribohydrolase (rxn01299), EC 3.2.2.1, 3.2.2.2, 3.2.2.8
   H2O + Inosine <=> D-Ribose + HYXN  (cytosol)

11. Adenosine ribohydrolase (rxn00927), EC 3.2.2.1, 3.2.2.7, 3.2.2.8
   H2O + Adenosine <=> D-Ribose + Adenine  (cytosol)

12. Guanosine ribohydrolase (rxn01226), EC 3.2.2.1, 3.2.2.8
   H2O + Guanosine <=> D-Ribose + Guanine  (cytosol)

13. Xanthosine ribohydrolase (rxn01545), EC 3.2.2.1, 3.2.2.8
   H2O + Xanthosine <=> D-Ribose + XAN  (cytosol)

14. Xanthine:NAD+ oxidoreductase (rxn01297), EC 1.17.1.4, 1.1.1.204
   H2O + NAD + HYXN <=> NADH + H+ + XAN  (cytosol)

15. xanthine:NAD+ oxidoreductase (rxn01522), EC 1.17.1.4, 1.1.1.204
   H2O + NAD + XAN => NADH + H+ + Urate  (cytosol)

16. XMP:pyrophosphate phosphoribosyltransferase (rxn01544), EC 2.4.2.22, 2.4.2.8
   PRPP + XAN => PPi + XMP  (cytosol)

17. IMP:NAD+ oxidoreductase (rxn00834), EC 1.1.1.205
   H2O + NAD + IMP <=> NADH + H+ + XMP  (cytosol)

18. Xanthosine-5'-phosphate:ammonia ligase (AMP-forming) (rxn00916), EC 6.3.4.1, 6.3.5.2
   ATP + NH3 + XMP <=> PPi + AMP + H+ + GMP  (cytosol)

19. ATP:(d)GMP phosphotransferase (rxn00239), EC 2.7.4.8
   ATP + GMP <=> ADP + GDP  (cytosol)

20. Guanosine 5'-monophosphate phosphohydrolase (rxn00913), EC 3.1.3.5, 3.1.3.5
   H2O + GMP => Phosphate + H+ + Guanosine  (cytosol)

21. guanosine:orthophosphate ribosyltransferase (rxn01548), EC 2.4.2.1, 2.4.2.15
   Phosphate + H+ + Guanosine <=> Guanine + Ribose 1-phosphate  (cytosol)

22. GMP:pyrophosphate phosphoribosyltransferase (rxn00915), EC 2.4.2.7, 2.4.2.8, 2.4.2.22
   PRPP + Guanine => PPi + GMP  (cytosol)

23. Guanine aminohydrolase (rxn01225), EC 3.5.4.3
   H2O + H+ + Guanine => NH3 + XAN  (cytosol)

24. Xanthosine:orthophosphate ribosyltransferase (rxn01649), EC 2.4.2.1
   Phosphate + H+ + Xanthosine <=> XAN + Ribose 1-phosphate  (cytosol)

25. Adenosine:orthophosphate ribosyltransferase (rxn01138), EC 2.4.2.1
   Phosphate + H+ + Adenosine <=> Adenine + Ribose 1-phosphate  (cytosol)

26. Deoxyadenosine:orthophosphate ribosyltransferase (rxn01859), EC 2.4.2.1, 2.4.2.4
   Phosphate + H+ + Deoxyadenosine <=> Adenine + deoxyribose-1-phosphate  (cytosol)

27. Deoxyguanosine:orthophosphate ribosyltransferase (rxn01446), EC 2.4.2.1, 2.4.2.4
   Phosphate + H+ + Deoxyguanosine <=> Guanine + deoxyribose-1-phosphate  (cytosol)

28. Deoxyinosine:orthophosphate ribosyltransferase (rxn01985), EC 2.4.2.1, 2.4.2.4
   Phosphate + H+ + Deoxyinosine <=> HYXN + deoxyribose-1-phosphate  (cytosol)

29. inosine:orthophosphate ribosyltransferase (rxn01358), EC 2.4.2.1, 2.4.2.15
   Phosphate + H+ + Inosine <=> HYXN + Ribose 1-phosphate  (cytosol)

30. Xanthosine-5'-phosphate:L-glutamine amido-ligase (AMP-forming) (rxn00917), EC 6.3.5.2
   H2O + ATP + L-Glutamine + XMP => PPi + AMP + L-Glutamate + H+ + GMP  (cytosol)

31. Xanthosine 5'-phosphate phosphohydrolase (rxn01961), EC 3.1.3.5, 3.1.3.5
   H2O + XMP => Phosphate + H+ + Xanthosine  (cytosol)

32. IMP 1,2-hydrolase (decyclizing) (rxn00832), EC 3.5.4.10
   H2O + IMP <=> FAICAR  (cytosol)

33. IMP:L-aspartate ligase (GDP-forming) (rxn00838), EC 6.3.4.4
   GTP + L-Aspartate + IMP <=> Phosphate + GDP + 2 H+ + Adenylosuccinate  (cytosol)

34. N6-(1,2-Dicarboxyethyl)AMP AMP-lyase (rxn00800), EC 4.3.2.2
   Adenylosuccinate <=> AMP + Fumarate  (cytosol)

35. 1-(5'-Phosphoribosyl)-5-amino-4-(N-succinocarboxamide)-imidazole (rxn03136), EC 4.3.2.2
   SAICAR <=> Fumarate + AICAR  (cytosol)

36. 10-Formyltetrahydrofolate:5'-phosphoribosyl-5-amino-4- (rxn03137), EC 2.1.2.3
   10-Formyltetrahydrofolate + AICAR => Tetrahydrofolate + FAICAR  (cytosol)

37. Adenosine 5'-monophosphate phosphohydrolase (rxn00132), EC 3.1.3.5, 3.1.3.5
   H2O + AMP => Phosphate + H+ + Adenosine  (cytosol)

38. Adenosine 3',5'-phosphate 5'-nucleotidohydrolase (rxn00140), EC 3.1.4.17
   H2O + cAMP => AMP  (cytosol)

39. Guanosine 5'-triphosphate pyrophosphohydrolase (rxn00301), EC 3.6.1.8, 3.6.1.19
   H2O + GTP => PPi + GMP  (cytosol)

40. ATP:GTP 3'-pyrophosphotransferase (rxn00303), EC 2.7.6.5
   ATP + GTP => AMP + Guanosine 5'-triphosphate,3'-diphosphate  (cytosol)

41. Guanosine 3'-diphosphate 5'-triphosphate 5'-phosphohydrolase (rxn02449), EC 3.6.1.11, 3.6.1.40
   H2O + Guanosine 5'-triphosphate,3'-diphosphate => Phosphate + H+ + Guanosine 3',5'-bis(diphosphate)  (cytosol)

42. GTP:pyruvate O2-phosphotransferase (rxn00304), EC 2.7.1.40
   GDP + Phosphoenolpyruvate => Pyruvate + GTP  (cytosol)

43. Inosine 5'-triphosphate pyrophosphohydrolase (rxn00514), EC 3.6.1.8, 3.6.1.19
   H2O + ITP => PPi + IMP  (cytosol)

44. ADPribose ribophosphohydrolase (rxn00775), EC 3.6.1.13
   H2O + ADPribose => AMP + ribose-5-phosphate  (cytosol)

45. 5-Phosphoribosylamine:pyrophosphate phosphoribosyltransferase (rxn00790), EC 2.4.2.14
   H2O + L-Glutamine + PRPP => PPi + L-Glutamate + 5-Phosphoribosylamine  (cytosol)

46. 5-Phospho-D-ribosylamine:glycine ligase (ADP-forming) (rxn02895), EC 6.3.4.13
   ATP + Glycine + 5-Phosphoribosylamine => ADP + Phosphate + H+ + GAR  (cytosol)

47. 10-Formyltetrahydrofolate:5'-phosphoribosylglycinamide (rxn03004), EC 2.1.2.2
   10-Formyltetrahydrofolate + GAR => H+ + Tetrahydrofolate + N-Formyl-GAR  (cytosol)

48. 5'-Phosphoribosylformylglycinamide:L-glutamine amido-ligase (rxn03084), EC 6.3.5.3
   H2O + ATP + L-Glutamine + N-Formyl-GAR => ADP + Phosphate + L-Glutamate + H+ + 5'-Phosphoribosylformylglycinamidine  (cytosol)

49. 2-(Formamido)-N1-(5-phosphoribosyl)acetamidine cyclo-ligase (rxn02937), EC 6.3.3.1
   ATP + 5'-Phosphoribosylformylglycinamidine <=> ADP + Phosphate + H+ + AIR  (cytosol)

50. XTP pyrophosphohydrolase (rxn01962), EC 3.6.1.19
   H2O + XTP => PPi + XMP  (cytosol)

51. 2'-Deoxyinosine-5'-triphosphate pyrophosphohydrolase (rxn02518), EC 3.6.1.19
   H2O + dITP => PPi + dIMP  (cytosol)

52. 2',3'-Cyclic AMP 3'-nucleotidohydrolase (rxn02521), EC 3.1.4.16
   H2O + 2',3'-Cyclic AMP => 3'-AMP  (cytosol)

53. 3'-Adenosine monophosphate phosphohydrolase (rxn01139), EC 3.1.3.6
   H2O + 3'-AMP => Phosphate + H+ + Adenosine  (cytosol)

54. 1-(5-Phosphoribosyl)-5-amino-4-carboxyimidazole:L-aspartate ligase (rxn03147), EC 6.3.2.6
   ATP + L-Aspartate + 5'-Phosphoribosyl-4-carboxy-5-aminoimidazole => ADP + Phosphate + 2 H+ + SAICAR  (cytosol)

55. 2',3'-Cyclic GMP 3'-nucleotidohydrolase (rxn03483), EC 3.1.4.16
   H2O + 2',3'-Cyclic GMP => Gp  (cytosol)

56. Guanosine 3'-phosphate phosphohydrolase (rxn01549), EC 3.1.3.6
   H2O + Gp => Phosphate + H+ + Guanosine  (cytosol)

57. 5-carboxyamino-1-(5-phospho-D-ribosyl)imidazole carboxymutase (rxn05115), EC 5.4.99.18
   5'-Phosphoribosyl-4-carboxy-5-aminoimidazole => H+ + 5-phosphoribosyl-5-carboxyaminoimidazole  (cytosol)

58. Ribonucleotide reductase: GDP (rxn05233), EC 1.17.4.1
   GDP + trdrd => H2O + dGDP + trdox  (cytosol)

59. dATP:pyruvate O2-phosphotransferase (rxn01354), EC 2.7.1.40
   Phosphoenolpyruvate + dGDP => Pyruvate + dGTP  (cytosol)

60. 2'-Deoxyguanosine 5'-triphosphate pyrophosphohydrolase (rxn01351), EC 3.6.1.19
   H2O + dGTP => PPi + dGMP  (cytosol)

61. 2'-Deoxyguanosine 5'-monophosphate phosphohydrolase (rxn01445), EC 3.1.3.5, 3.1.3.5
   H2O + dGMP => Phosphate + H+ + Deoxyguanosine  (cytosol)

62. dGTP triphosphohydrolase (rxn01352), EC 3.1.5.1
   H+ + Deoxyguanosine + Triphosphate => H2O + dGTP  (cytosol)

63. ATP:(d)GMP phosphotransferase (rxn01509), EC 2.7.4.12, 2.7.4.8
   ATP + dGMP <=> ADP + dGDP  (cytosol)

64. Ribonucleotide reductase: GTP (rxn05234), EC 1.17.4.2
   GTP + trdrd => H2O + dGTP + trdox  (cytosol)

65. 3'-Phosphoadenylylsulfate nucleotidohydrolase (rxn00359), EC 3.6.1.9, 3.6.2.2
   H2O + 3-phosphoadenylylsulfate => Adenosine 3-5-bisphosphate + Sulfate + H+  (cytosol)

66. ATP:sulfate adenylyltransferase (rxn00379), EC 2.7.7.4
   ATP + Sulfate + H+ => PPi + APS  (cytosol)

67. ATP:adenylylsulfate 3'-phosphotransferase (rxn00361), EC 2.7.1.25
   ATP + APS => ADP + 3-phosphoadenylylsulfate  (cytosol)